A KEGG organism pathway
Organism: Candidatus Megaera polyxenophila (Prokaryotes > Bacteria > Alphaproteobacteria > Megaera)
The steps and any description are KEGG's general ones. This genome's genes are matched to them by orthology.
Only part of this genome's gene assignments is listed here.

## Reactions
  LL-2,6-Diaminoheptanedioate <=> meso-2,6-Diaminoheptanedioate (R02735, EC 5.1.1.7). Catalysed by diaminopimelate epimerase: dapF (N3Z16_02865).

The pathway described above: D-Amino acid metabolism - Candidatus Megaera polyxenophila
KEGG pathway mpoy00470
Class: Metabolism > Metabolism of other amino acids
